Organism: Halonotius roseus. Proteins placed by automatic annotation (unreviewed entries).

Member: tRNA-guanine(15) transglycosylase (EC 2.4.2.48). Genes: tgtA (EWF95_08045, A0A544QNJ7)
  guanosine(15) in tRNA + 7-cyano-7-carbaguanine = 7-cyano-7-carbaguanosine(15) in tRNA + guanine [RHEA:43164]
Other members. Genes: EWF95_08060 (A0A544QNE3)

Pathway: archaeosine-tRNA biosynthesis (trna modification) in Halonotius roseus.
